# Vesicle trafficking > ER export trafficking > Coat protein II (COPII) coatomer machinery > coat protein complex

Organism: Setaria viridis
Source: MapMan bin assignment (PLAZA 5.0)

Vesicle trafficking > ER export trafficking > Coat protein II (COPII) coatomer machinery > coat protein complex > scaffolding component Sec13 (3):
- LOC117855992 (protein transport protein SEC13 homolog A)
- LOC117843531 (protein transport protein SEC13 homolog B)
- LOC117844879 (protein transport protein SEC13 homolog A)

Vesicle trafficking > ER export trafficking > Coat protein II (COPII) coatomer machinery > coat protein complex > scaffolding component Sec31 (1):
LOC117843566

Vesicle trafficking > ER export trafficking > Coat protein II (COPII) coatomer machinery > coat protein complex > Sec23/24 cargo adaptor subcomplex (7):
- LOC117833115 (protein transport protein SEC24 C)
- LOC117833233 (protein transport protein SEC23 E)
- LOC117837413 (protein transport protein SEC23 G)
- LOC117847467 (protein transport protein SEC24 C)
- LOC117852136 (protein transport protein SEC23 C)
- LOC117860897 (protein transport protein SEC23 C)
- LOC117863693 (protein transport protein SEC24 A)

Identifier: 22.1.1.1
Parent bin: Vesicle trafficking > ER export trafficking > Coat protein II (COPII) coatomer machinery
Child terms with annotated genes: Vesicle trafficking > ER export trafficking > Coat protein II (COPII) coatomer machinery > coat protein complex > scaffolding component Sec13 (3); Vesicle trafficking > ER export trafficking > Coat protein II (COPII) coatomer machinery > coat protein complex > scaffolding component Sec31 (1); Vesicle trafficking > ER export trafficking > Coat protein II (COPII) coatomer machinery > coat protein complex > Sec23/24 cargo adaptor subcomplex (7)
